One subsystem of sjapgem S.japonica carotenoid curated, a genome-scale metabolic model of Saccharina japonica: 3 reactions and 9 genes.

1. manno(fructo)kinase
   β-D-fructofuranose + ATP -> H+ + β-D-fructofuranose 6-phosphate + ADP  (cytosol)
   Genes: (SJ04919) or (SJ12224)

2. phosphoglucose isomerase
   D-glucopyranose 6-phosphate <-> β-D-fructofuranose 6-phosphate  (cytosol)
   Genes: (SJ08179) or (SJ00085)

3. phosphoglucomutase
   α-D-glucopyranose 1-phosphate <-> D-glucopyranose 6-phosphate  (cytosol)
   Genes: (SJ18341) or (SJ02279) or (SJ12510) or (SJ12467) or (SJ05004)

Genes: SJ04919, SJ12224, SJ08179, SJ00085, SJ18341, SJ02279, SJ12510, SJ12467, SJ05004

Subsystem: sucrose degradation IV (sucrose phosphorylase)